AGORA2 Eikenella corrodens ATCC 23834: Biotin metabolism
Organism: Eikenella corrodens ATCC 23834
15 reactions and 6 genes.

1. 8-amino-7-oxononanoate synthase, EC 2.3.1.47
   L-alanine + H+ + Pimeloyl-CoA <-> 8-Amino-7-oxononanoate + CO2 + CoA  (cytosol)

2. adenosylmethionine-8-amino-7-oxononanoate transaminase, EC 2.6.1.62
   8-Amino-7-oxononanoate + S-Adenosyl-L-methionine <-> S-Adenosyl-4-methylthio-2-oxobutanoate + 7,8-Diaminononanoate  (cytosol)
   Genes: 546274.4.1142.peg

3. dethiobiotin synthase, EC 6.3.3.3
   ATP + CO2 + 7,8-Diaminononanoate -> ADP + Dethiobiotin + 3 H+ + phosphate  (cytosol)
   Genes: 546274.4.1141.peg

4. Biotin synthase, EC 2.8.1.6
   S-Adenosyl-L-methionine + Dethiobiotin + Sulfur -> Biotin + 5-Deoxyadenosine + H+ + L-methionine  (cytosol)
   Genes: 546274.4.1974.peg

5. biotin-carboxyl-carrier-protein:carbon-dioxide ligase (ADP-forming)
   Holocarboxylase (biotin covalent bound to Lys residue of apoC) + ATP + Bicarbonate -> ADP + Carboxybiotin-carboxyl-carrier protein + H+ + phosphate  (cytosol)
   Genes: unknown gene and g.2194.peg.516 and unknown gene and g.2194.peg.153

6. Malonyl-CoA methyltransferase BioC, EC 2.1.1.197
   S-Adenosyl-L-methionine + Malonyl-CoA -> S-Adenosyl-L-homocysteine + Malonyl-CoA methyl ester  (cytosol)

7. Malonyl-CoA condensation catalyzed by FabH
   H+ + Malonyl-[acyl-carrier protein] + Malonyl-CoA methyl ester -> 3-ketoglutaryl-ACP methyl ester + CO2 + CoA  (cytosol)

8. 3-ketoacyl-ACP-reductase (FabG)
   3-ketoglutaryl-ACP methyl ester + H+ + NADPH -> 3-hydroxyglutaryl-ACP methyl ester + NADP+  (cytosol)

9. 3-hydroxyacyl-ACP-dehydratase (FabZ)
   3-hydroxyglutaryl-ACP methyl ester -> Enoylglutaryl-ACP methyl ester + H2O  (cytosol)

10. Enoyl-ACP-reductase (FabI)
   Enoylglutaryl-ACP methyl ester + H+ + NADPH -> Glutaryl-ACP methyl ester + NADP+  (cytosol)

11. Glutaryl-ACP condensation catalyzed by FabB or FabF
   Glutaryl-ACP methyl ester + H+ + Malonyl-[acyl-carrier protein] -> 3-ketopimeloyl-ACP methyl ester + acyl carrier protein + CO2  (cytosol)

12. 3-ketoacyl-ACP-reductase (FabG)
   3-ketopimeloyl-ACP methyl ester + H+ + NADPH -> 3-hydroxypimeloyl-ACP methyl ester + NADP+  (cytosol)

13. 3-hydroxyacyl-ACP-dehydratase (FabZ)
   3-hydroxypimeloyl-ACP methyl ester -> Enoylpimeloyl-ACP methyl ester + H2O  (cytosol)

14. Enoyl-ACP-reductase (FabI)
   Enoylpimeloyl-ACP methyl ester + H+ + NADPH -> NADP+ + Pimeloyl-ACP methyl ester  (cytosol)

15. Cleavage of ester from pimeloyl-ACP methyl ester (BioH), EC 3.1.1.85
   H2O + Pimeloyl-ACP methyl ester -> H+ + methanol + Pimeloyl-ACP  (cytosol)
   Genes: 546274.4.889_4.peg

Genes: 546274.4.1142.peg, g.2194.peg.516, g.2194.peg.153, 546274.4.1974.peg, 546274.4.1141.peg, 546274.4.889_4.peg